Organism: Methylobacterium planeticum. Proteins placed by automatic annotation (unreviewed entries).

Member: acyl phosphate:glycerol-3-phosphate acyltransferase (EC 2.3.1.275). Genes: plsY (F6X51_17500, A0A6N6MMG6)
  an acyl phosphate + sn-glycerol 3-phosphate = a 1-acyl-sn-glycero-3-phosphate + phosphate [RHEA:34075]
Member: phosphate acyltransferase (EC 2.3.1.274). Genes: plsX (F6X51_04040, A0A6N6MVT9)
  a fatty acyl-[ACP] + phosphate = an acyl phosphate + holo-[ACP] [RHEA:42292]

Pathway: phospholipid metabolism (lipid metabolism) in Methylobacterium planeticum.
